Propanoate metabolism - Psychrobacter raelei
KEGG pathway prae00640
Organism: Psychrobacter raelei (Prokaryotes > Bacteria > other Gammaproteobacteria > Psychrobacter)
Projected from a reference pathway through KEGG orthologs, so not all of it need apply to this organism.
Only part of this genome's gene assignments is listed here.
Class: Metabolism > Carbohydrate metabolism

Methylcitrate cycle (module M00982, complete in this genome)
Step 1: Oxaloacetate + Propanoyl-CoA <=> 2-Methylcitrate. 2-Methylcitrate + CoA <=> Propanoyl-CoA + Oxaloacetate + H2O (R00931, EC 2.3.3.5). Catalysed by 2-methylcitrate synthase: prpC (MN210_07895).
Step 2: 2-Methylcitrate => 2-Methyl-trans-aconitate. 2-Methylcitrate <=> 2-Methyl-trans-aconitate + H2O (R11263, EC 4.2.1.117). Catalysed by 2-methylcitrate dehydratase (2-methyl-trans-aconitate forming): acnD (MN210_07900).
Step 3: 2-Methyl-trans-aconitate <=> (Z)-But-2-ene-1,2,3-tricarboxylate (R11264, EC 5.3.3.-). Catalysed by 2-methylaconitate isomerase: prpF (MN210_07905).
Step 4: (Z)-But-2-ene-1,2,3-tricarboxylate <=> (2S,3R)-3-Hydroxybutane-1,2,3-tricarboxylate. (2S,3R)-3-Hydroxybutane-1,2,3-tricarboxylate <=> (Z)-But-2-ene-1,2,3-tricarboxylate + H2O (R04425, EC 4.2.1.99). Catalysed by aconitate hydratase 2 / 2-methylisocitrate dehydratase: acnB (MN210_06115); aconitate hydratase A / 2-methylisocitrate dehydratase: acnA (MN210_00440).
Step 5: (2S,3R)-3-Hydroxybutane-1,2,3-tricarboxylate <=> Succinate. (2S,3R)-3-Hydroxybutane-1,2,3-tricarboxylate <=> Pyruvate + Succinate (R00409, EC 4.1.3.30). Catalysed by methylisocitrate lyase: prpB (MN210_07890).
Step 6: Succinate => Fumarate. Quinone + Succinate <=> Hydroquinone + Fumarate (R02164, EC 1.3.5.1). Catalysed by succinate dehydrogenase flavoprotein subunit: sdhA (MN210_01790); succinate dehydrogenase iron-sulfur subunit: MN210_01795; succinate dehydrogenase cytochrome b subunit: sdhC (MN210_01780); succinate dehydrogenase membrane anchor subunit: sdhD (MN210_01785).
Step 7: Fumarate => (S)-Malate. (S)-Malate <=> Fumarate + H2O (R01082, EC 4.2.1.2). Catalysed by fumarate hydratase, class II: fumC (MN210_13650).
Step 8: (S)-Malate => Oxaloacetate. (S)-Malate + NAD+ <=> Oxaloacetate + NADH + H+ (R00342, EC 1.1.1.37). Catalysed by malate dehydrogenase: MN210_12915.

Further reactions
  Propenoyl-CoA <=> 3-Hydroxypropionyl-CoA. 3-Hydroxypropionyl-CoA <=> Propenoyl-CoA + H2O (R03045, EC 4.2.1.17). Catalysed by 3-hydroxyacyl-CoA dehydrogenase / enoyl-CoA hydratase / 3-hydroxybutyryl-CoA epimerase / enoyl-CoA isomerase: fadB (MN210_14460).
  Propanoyl phosphate <=> Propanoyl-CoA. Propanoyl-CoA + Orthophosphate <=> Propanoyl phosphate + CoA (R00921, EC 2.3.1.8). Catalysed by phosphate acetyltransferase: pta (MN210_02300).
  beta-Alanine <=> 3-Oxopropanoate. beta-Alanine + 2-Oxoglutarate <=> 3-Oxopropanoate + L-Glutamate (R00908, EC 2.6.1.19). Catalysed by 4-aminobutyrate aminotransferase / (S)-3-amino-2-methylpropionate transaminase / 5-aminovalerate transaminase: gabT (MN210_10095).
  Acetyl-CoA => Malonyl-CoA. ATP + Acetyl-CoA + HCO3- <=> ADP + Orthophosphate + Malonyl-CoA (R00742, EC 6.4.1.2). Catalysed by acetyl-CoA carboxylase, biotin carboxylase subunit: accC (MN210_11290), accC (MN210_15235); acetyl-CoA carboxylase carboxyl transferase subunit beta: accD (MN210_05225); acetyl-CoA carboxylase biotin carboxyl carrier protein: accB (MN210_11285).
  Succinate <=> Succinyl-CoA. ATP + Succinate + CoA <=> ADP + Orthophosphate + Succinyl-CoA (R00405, EC 6.2.1.5). Catalysed by succinyl-CoA synthetase alpha subunit: sucD (MN210_01820); succinyl-CoA synthetase beta subunit: sucC (MN210_01815).

Modules complete in this genome
  Methylcitrate cycle (M00982)
